A KEGG organism pathway
Organism: Poecilia mexicana (shortfin molly) (Eukaryotes > Animals > Fishes > other Teleostei)
Projected from a reference pathway through KEGG orthologs, so not all of it need apply to this organism.

## Genes
mcm5 (106927661): DNA replication licensing factor mcm5-like [K02209; EC 5.6.2.3]
106928751: DNA replication licensing factor mcm5-like [K02209; EC 5.6.2.3]
mcm7 (106932946): DNA replication licensing factor MCM7 [K02210; EC 5.6.2.3]
mcm4 (106930694): DNA replication licensing factor MCM4 [K02212; EC 5.6.2.3]
pola1 (106915722): DNA polymerase alpha catalytic subunit isoform X1 [K02320; EC 2.7.7.7]
pola2 (106930418): DNA polymerase alpha subunit B [K02321]
pole (106918461): DNA polymerase epsilon catalytic subunit A [K02324; EC 2.7.7.7]
pole2 (106905098): DNA polymerase epsilon subunit 2 [K02325; EC 2.7.7.7]
pole3 (106904687): DNA polymerase epsilon subunit 3 [K02326; EC 2.7.7.7]
pold1 (106931200): DNA polymerase delta catalytic subunit [K02327; EC 2.7.7.7]
pold2 (106933819): DNA polymerase delta subunit 2 [K02328]
mcm2 (106930889): DNA replication licensing factor MCM2 [K02540; EC 5.6.2.3]
mcm3 (106907989): DNA replication licensing factor MCM3 [K02541; EC 5.6.2.3]
mcm6 (106913295): DNA replication licensing factor MCM6 [K02542; EC 5.6.2.3]
prim1 (106917487): DNA primase small subunit [K02684; EC 2.7.7.102]
prim2 (106914820): DNA primase large subunit [K02685]
ssbp1 (106926134): single-stranded DNA-binding protein, mitochondrial [K03111]
rnaseh1 (106908615): ribonuclease H1 isoform X1 [K03469; EC 3.1.26.4]
pold3 (106906932): DNA polymerase delta subunit 3 [K03504]
pold4 (106932679): DNA polymerase delta subunit 4 [K03505]
pole4 (106930037): DNA polymerase epsilon subunit 4 [K03506; EC 2.7.7.7]
106929990: flap endonuclease-1 [K04799; EC 3.1.-.-]
fen1 (106931931): flap endonuclease-1 [K04799; EC 3.1.-.-]
pcna (106921938): proliferating cell nuclear antigen [K04802]
106906886: replication protein A 70 kDa DNA-binding subunit-like isoform X1 [K07466]
rpa1 (106915420): replication protein A 70 kDa DNA-binding subunit-like [K07466]
106906255: replication factor A2 [K10739]
rpa2 (106907356): replication protein A 32 kDa subunit isoform X1 [K10739]
rpa3 (106921161): replication protein A 14 kDa subunit [K10740]
dna2 (106906714): DNA replication ATP-dependent helicase/nuclease DNA2 isoform X1 [K10742; EC 5.6.2.3, 3.1.-.-]
106914548: ribonuclease H2 subunit A-like [K10743; EC 3.1.26.4]
rnaseh2a (106920768): ribonuclease H2 subunit A isoform X1 [K10743; EC 3.1.26.4]
rnaseh2b (106918464): ribonuclease H2 subunit B [K10744]
rnaseh2c (106930178): ribonuclease H2 subunit C [K10745]
lig1 (106930723): DNA ligase 1 [K10747; EC 6.5.1.1, 6.5.1.6, 6.5.1.7]
rfc1 (106914229): replication factor C subunit 1 isoform X1 [K10754]
rfc4 (106911555): replication factor C subunit 4 [K10755]
rfc2 (106934256): replication factor C subunit 2 [K10755]
rfc5 (106919446): replication factor C subunit 5 [K10756]
rfc3 (106922222): replication factor C subunit 3 [K10756]

This pathway is DNA replication - Poecilia mexicana (shortfin molly).
KEGG pathway pmei03030
Class: Genetic Information Processing > Replication and repair
